Adenosylcobalamin biosynthesis in Natronorubrum halalkaliphilum

Class: Cofactor biosynthesis. Proteins placed by automatic annotation (unreviewed entries).

Sub-pathway: cob(II)yrinate a,c-diamide from sirohydrochlorin (anaerobic route)
Step 10 of 10: cobyrinate a,c-diamide synthase (glutamine-hydrolyzing) (EC 6.3.5.11). Genes: cbiA (GS429_02885, A0A6B0VHJ9)
  cob(II)yrinate + 2 L-glutamine + 2 ATP + 2 H2O = cob(II)yrinate a,c diamide + 2 L-glutamate + 2 ADP + 2 phosphate + 2 H(+) [RHEA:26289]

Sub-pathway: adenosylcobalamin from cob(II)yrinate a,c-diamide
Step 7 of 7: adenosylcobinamide-GDP ribazoletransferase (EC 2.7.8.26). Genes: cobS (GS429_07815, A0A6B0VK78)
  alpha-ribazole 5'-phosphate + adenosylcob(III)inamide-GDP = adenosylcob(III)alamin 5'-phosphate + GMP + H(+) [RHEA:23560]
  alpha-ribazole + adenosylcob(III)inamide-GDP = adenosylcob(III)alamin + GMP + H(+) [RHEA:16049]

Not placed at a step:
Member: threonine-phosphate decarboxylase (EC 4.1.1.81). Genes: GS429_07830 (A0A6B0VLF8)
  O-phospho-L-threonine + H(+) = (R)-1-aminopropan-2-yl phosphate + CO2 [RHEA:11492]
Other members. Genes: cobQ (GS429_02140, A0A6B0VH83), GS429_02925 (A0A6B0VHJ1), GS429_02860 (A0A6B0VIW7), GS429_02865 (A0A6B0VJ89), cobJ (GS429_02930, A0A6B0VKE5), cobD (GS429_07810, A0A6B0VLA1)
